# Pyruvate metabolism - Streptomyces qaidamensis
KEGG pathway stsi00620
Organism: Streptomyces qaidamensis (Prokaryotes > Bacteria > Actinomycetota > Streptomyces)
Projected from a reference pathway through KEGG orthologs, so not all of it need apply to this organism.
Class: Metabolism > Carbohydrate metabolism

Pyruvate oxidation, pyruvate => acetyl-CoA (module M00307, complete in this genome)
1) Pyruvate + Thiamin diphosphate => 2-(alpha-Hydroxyethyl)thiamine diphosphate. Pyruvate + Thiamin diphosphate <=> 2-(alpha-Hydroxyethyl)thiamine diphosphate + CO2 (R00014, EC 1.2.4.1). Catalysed by pyruvate dehydrogenase E1 component subunit alpha: A4E84_03130; pyruvate dehydrogenase E1 component subunit beta: A4E84_03135; pyruvate dehydrogenase E1 component: A4E84_11300, A4E84_12375.
2) 2-(alpha-Hydroxyethyl)thiamine diphosphate + Enzyme N6-(lipoyl)lysine <=> [Dihydrolipoyllysine-residue acetyltransferase] S-acetyldihydrolipoyllysine + Thiamin diphosphate (R03270, EC 1.2.4.1). Catalysed by pyruvate dehydrogenase E1 component subunit alpha: A4E84_03130; pyruvate dehydrogenase E1 component subunit beta: A4E84_03135; pyruvate dehydrogenase E1 component: A4E84_11300, A4E84_12375.
3) [Dihydrolipoyllysine-residue acetyltransferase] S-acetyldihydrolipoyllysine <=> Acetyl-CoA + Enzyme N6-(dihydrolipoyl)lysine. Acetyl-CoA + Enzyme N6-(dihydrolipoyl)lysine <=> CoA + [Dihydrolipoyllysine-residue acetyltransferase] S-acetyldihydrolipoyllysine (R02569, EC 2.3.1.12). Catalysed by pyruvate dehydrogenase E2 component (dihydrolipoyllysine-residue acetyltransferase): A4E84_03140, A4E84_11290.
  Alternative to steps 1-3: Pyruvate => Acetyl-CoA. Pyruvate + CoA + NAD+ <=> Acetyl-CoA + CO2 + NADH + H+ (R00209, EC 1.2.1.104). Catalysed by pyruvate dehydrogenase E1 component subunit alpha: A4E84_03130; pyruvate dehydrogenase E1 component subunit beta: A4E84_03135; pyruvate dehydrogenase E1 component: A4E84_11300, A4E84_12375; dihydrolipoyl dehydrogenase: A4E84_11285, A4E84_31260; pyruvate dehydrogenase E2 component (dihydrolipoyllysine-residue acetyltransferase): A4E84_03140, A4E84_11290. Alternatively: 2 Reduced ferredoxin + Acetyl-CoA + CO2 + 2 H+ <=> 2 Oxidized ferredoxin + Pyruvate + CoA (R01196, EC 1.2.7.11). Catalysed by 2-oxoglutarate/2-oxoacid ferredoxin oxidoreductase subunit alpha: A4E84_23930; 2-oxoglutarate/2-oxoacid ferredoxin oxidoreductase subunit beta: A4E84_23925.
4) Enzyme N6-(dihydrolipoyl)lysine <=> Enzyme N6-(lipoyl)lysine. Enzyme N6-(dihydrolipoyl)lysine + NAD+ <=> Enzyme N6-(lipoyl)lysine + NADH + H+ (R07618, EC 1.8.1.4). Catalysed by dihydrolipoyl dehydrogenase: A4E84_11285, A4E84_31260.

Phosphate acetyltransferase-acetate kinase pathway, acetyl-CoA => acetate (module M00579, complete in this genome)
1) Acetyl-CoA <=> Acetyl phosphate. Acetyl-CoA + Orthophosphate <=> CoA + Acetyl phosphate (R00230, EC 2.3.1.8). Catalysed by phosphate acetyltransferase: A4E84_27675.
2) Acetyl phosphate <=> Acetate. ATP + Acetate <=> ADP + Acetyl phosphate (R00315, EC 2.7.2.1). Catalysed by acetate kinase: A4E84_27670.

CAM (Crassulacean acid metabolism), dark (module M00168, complete in this genome)
1) Phosphoenolpyruvate + CO2 => Oxaloacetate. Orthophosphate + Oxaloacetate <=> H2O + Phosphoenolpyruvate + CO2 (R00345, EC 4.1.1.31). Catalysed by phosphoenolpyruvate carboxylase: A4E84_16450.
2) Oxaloacetate <=> (S)-Malate. (S)-Malate + NAD+ <=> Oxaloacetate + NADH + H+ (R00342, EC 1.1.1.37). Catalysed by malate dehydrogenase: A4E84_24935.

Further reactions
  Pyruvate <=> Phosphoenolpyruvate. ATP + Pyruvate + Orthophosphate <=> AMP + Phosphoenolpyruvate + Diphosphate (R00206, EC 2.7.9.1). Catalysed by pyruvate, orthophosphate dikinase: A4E84_02860, A4E84_13060.
  Phosphoenolpyruvate => Pyruvate. ATP + Pyruvate <=> ADP + Phosphoenolpyruvate (R00200, EC 2.7.1.40). Catalysed by pyruvate kinase: A4E84_10390, A4E84_27665.
  Acetyl phosphate => Acetate. Acetyl phosphate + H2O <=> Acetate + Orthophosphate (R00317, EC 3.6.1.7). Catalysed by acylphosphatase: A4E84_28585.
  Acetate <=> Acetyl-CoA. ATP + Acetate + CoA <=> ADP + Acetyl-CoA + Orthophosphate (R00229, EC 6.2.1.13). Catalysed by acetate---CoA ligase (ADP-forming): A4E84_17485.
  Acetate <=> Acetyl adenylate. ATP + Acetate <=> Diphosphate + Acetyl adenylate (R00316, EC 6.2.1.1). Catalysed by acetyl-CoA synthetase: A4E84_03125, A4E84_22375, A4E84_32025.
  Acetyl adenylate <=> Acetyl-CoA. Acetyl adenylate + CoA <=> AMP + Acetyl-CoA (R00236, EC 6.2.1.1). Catalysed by acetyl-CoA synthetase: A4E84_03125, A4E84_22375, A4E84_32025.
  Acetyl-CoA => Acetoacetyl-CoA. 2 Acetyl-CoA <=> CoA + Acetoacetyl-CoA (R00238, EC 2.3.1.9). Catalysed by acetyl-CoA C-acetyltransferase: A4E84_02685, A4E84_16200, A4E84_23425, A4E84_27560, A4E84_34600.
  Acetyl-CoA => (S)-Malate. (S)-Malate + CoA <=> Acetyl-CoA + H2O + Glyoxylate (R00472, EC 2.3.3.9). Catalysed by malate synthase: A4E84_32365.
  (S)-Malate <=> Pyruvate. (S)-Malate + NAD+ <=> Pyruvate + CO2 + NADH + H+ (R00214, EC 1.1.1.38). Catalysed by malate dehydrogenase (oxaloacetate-decarboxylating): A4E84_03985, A4E84_15520, A4E84_27020.
  Pyruvate => Acetate. Pyruvate + Ubiquinone + H2O <=> Acetate + Ubiquinol + CO2 (R03145, EC 1.2.5.1). Catalysed by pyruvate dehydrogenase (quinone): A4E84_31735, A4E84_33510, A4E84_36915, A4E84_36945.
  Acetyl-CoA => Malonyl-CoA. ATP + Acetyl-CoA + HCO3- <=> ADP + Orthophosphate + Malonyl-CoA (R00742, EC 6.4.1.2). Catalysed by acetyl-CoA/propionyl-CoA/long-chain acyl-CoA carboxylase, biotin carboxylase, biotin carboxyl carrier protein: A4E84_25420.
  Acetyl-CoA => alpha-Isopropylmalate. alpha-Isopropylmalate + CoA <=> Acetyl-CoA + 3-Methyl-2-oxobutanoic acid + H2O (R01213, EC 2.3.3.13). Catalysed by 2-isopropylmalate synthase: A4E84_13240, A4E84_28305.
  Phosphoenolpyruvate => Pyruvate. Nucleoside triphosphate + Pyruvate <=> NDP + Phosphoenolpyruvate (R02320, EC 2.7.1.40). Catalysed by pyruvate kinase: A4E84_10390, A4E84_27665.
  Oxaloacetate <=> Phosphoenolpyruvate. GTP + Oxaloacetate <=> GDP + Phosphoenolpyruvate + CO2 (R00431, EC 4.1.1.32). Catalysed by phosphoenolpyruvate carboxykinase (GTP): A4E84_25660.
  Oxaloacetate <=> Phosphoenolpyruvate. ITP + Oxaloacetate <=> IDP + Phosphoenolpyruvate + CO2 (R00726, EC 4.1.1.32). Catalysed by phosphoenolpyruvate carboxykinase (GTP): A4E84_25660.
  (S)-Malate <=> Fumarate. (S)-Malate <=> Fumarate + H2O (R01082, EC 4.2.1.2). Catalysed by fumarate hydratase, class I: A4E84_26005; fumarate hydratase, class II: aspA (A4E84_26000).
  (S)-Lactate => Acetate. (S)-Lactate + Oxygen <=> Acetate + CO2 + H2O (R00319, EC 1.13.12.4). Catalysed by lactate 2-monooxygenase: A4E84_37790.
  Ethanol <=> Acetaldehyde. Ethanol + NADP+ <=> Acetaldehyde + NADPH + H+ (R00746, EC 1.1.1.2). Catalysed by alcohol dehydrogenase (NADP+): A4E84_25500.
  Acetaldehyde <=> Acetyl-CoA. Acetaldehyde + CoA + NAD+ <=> Acetyl-CoA + NADH + H+ (R00228, EC 1.2.1.10). Catalysed by acetaldehyde dehydrogenase: A4E84_36450.
  Acetaldehyde <=> Acetate. Acetaldehyde + NAD+ + H2O <=> Acetate + NADH + H+ (R00710, EC 1.2.1.3). Catalysed by aldehyde dehydrogenase (NAD+): A4E84_03710, A4E84_08555, A4E84_12050, A4E84_22605, A4E84_25380, A4E84_35915, A4E84_39590.
  Acetaldehyde <=> Acetate. Acetaldehyde + NADP+ + H2O <=> Acetate + NADPH + H+ (R00711, EC 1.2.1.-). Catalysed by aldehyde dehydrogenase: A4E84_05345.
  Ethanol <=> Acetaldehyde. Ethanol + NAD+ <=> Acetaldehyde + NADH + H+ (R00754, EC 1.1.1.1). Catalysed by S-(hydroxymethyl)glutathione dehydrogenase / alcohol dehydrogenase: A4E84_08550, A4E84_11955; alcohol dehydrogenase, propanol-preferring: A4E84_14410.
  (R)-S-Lactoylglutathione => (R)-Lactate. (R)-S-Lactoylglutathione + H2O <=> Glutathione + (R)-Lactate (R01736, EC 3.1.2.6). Catalysed by hydroxyacylglutathione hydrolase: A4E84_07410.

Compounds on the reference map, across all species
Pyruvate; Acetyl-CoA; Acetate; Oxaloacetate; Succinate; Formate; Thiamin diphosphate; Phosphoenolpyruvate; Malonyl-CoA; Acetaldehyde; Fumarate; (S)-Malate; (S)-Lactate; Acetyl phosphate; (R)-Lactate; Acetoacetyl-CoA; (S)-Lactaldehyde; Ethanol; Methylglyoxal; (R)-Lactaldehyde; (R)-2-Hydroxybutane-1,2,4-tricarboxylate; (R)-2-Ethylmalate; alpha-Isopropylmalate; Acetylenedicarboxylate; (R)-S-Lactoylglutathione; 2-Hydroxyethylenedicarboxylate; 2-(alpha-Hydroxyethyl)thiamine diphosphate; Acetyl adenylate; 2-Propylmalate; Enzyme N6-(lipoyl)lysine; Enzyme N6-(dihydrolipoyl)lysine; [Dihydrolipoyllysine-residue acetyltransferase] S-acetyldihydrolipoyllysine

Modules complete in this genome
  Phosphate acetyltransferase-acetate kinase pathway, acetyl-CoA => acetate (M00579)
  CAM (Crassulacean acid metabolism), dark (M00168)
  Pyruvate oxidation, pyruvate => acetyl-CoA (M00307)

Related pathways
  Glycolysis / Gluconeogenesis; Citrate cycle (TCA cycle); Fatty acid biosynthesis; Alanine, aspartate and glutamate metabolism; Glycine, serine and threonine metabolism; Valine, leucine and isoleucine biosynthesis; Lysine biosynthesis; Glyoxylate and dicarboxylate metabolism; Propanoate metabolism; Butanoate metabolism; Nicotinate and nicotinamide metabolism; Biosynthesis of enediyne antibiotics
